2725493.3 (emmamglass/ProbioticsAndWomensHealth): Drug metabolism - other enzymes
Organism: Brevundimonas huaxiensis
7 reactions and 8 genes.
The model file names no subsystems; reactions are grouped by the subsystem or pathway that their identifiers have in BiGG, VMH, KEGG or MetaCyc, so a group may be only a fragment of its pathway.
The model names genes by KEGG entries, such as bvc:CEP68_15120. These are probably homologs, not this organism's own genes.

reaction | equation | compartment | EC | gene rule | PMID
ATP:5-fluorouridine 5'-phosphotransferase | 5-Fluorouridine + ATP ⇌ 5-Fluorouridine monophosphate + ADP + H+ | cytosol | 2.7.1.48 | bvc:CEP68_15120 | -
6-Methylthiopurine 5'-Monophosphate Ribonucleotide:Diphosphate Phospho-D-Ribosyltransferase | 6-Methylmercaptopurine + PRPP ⇌ 6-Methylthioinosine-5'-monophosphate + PPi + H+ | cytosol | 2.4.2.8 | brg:A4249_11420 | -
6-Thioinosine 5'-Monophosphate:Diphosphate Phospho-D-Ribosyltransferase | Mercaptopurine + PRPP ⇌ 6-Thioinosine 5'-monophosphate + PPi + H+ | cytosol | 2.4.2.8 | brg:A4249_11420 | -
6-thioinosine 5'-monophosphate:NAD+ oxidoreductase | 6-Thioinosine 5'-monophosphate + H2O + NAD ⇌ 6-Thioxanthine 5'-monophosphate + NADH + H+ | cytosol | 1.1.1.205 | brg:A4249_03025 or pyn:PNA2_0926 | -
6-Thioxanthine 5'-Monophosphate:L-Glutamine Amido-Ligase (Amp-Forming) | H2O + ATP + L-Glutamine + 6-Thioxanthine 5'-monophosphate ⇌ 6-Thioguanosine monophosphate + PPi + AMP + L-Glutamate + 3 H+ | cytosol | 6.3.5.2 | rru:Rru_A0299 or brev:E7T10_12255 or rpm:RSPPHO_02775 | -
6-Thioguanosine Monophosphate:Diphosphate Phospho-D-Ribosyltransferase | Thioguanine + PRPP ⇌ PPi + H+ + 6-Thioguanosine monophosphate | cytosol | 2.4.2.8 | brg:A4249_11420 | -
5'-deoxy-5-fluorocytidine aminohydrolase | 5'-Deoxy-5-fluorocytidine + H2O + H+ ⇌ Doxifluridine + NH3 | cytosol | 3.5.4.5 | dau:Daud_2046 | -